Methylglyoxal Metabolism in Leucobacter chironomi DSM 19883
Subsystem of EMBL GEMs Leucobacter chironomi DSM 19883, a genome-scale metabolic model of Leucobacter chironomi DSM 19883. It holds 3 reactions and 6 genes.
The model file names no subsystems; reactions are grouped by the subsystem or pathway that their identifiers have in BiGG, VMH, KEGG or MetaCyc, so a group may be only a fragment of its pathway.

1. Hydroxyacylglutathione hydrolase (GLYOX), EC 3.1.2.6
   H2O + (R)-S-Lactoylglutathione → Reduced glutathione + H+ + D-Lactate  (cytosol)
   Genes: WP_024355343.1 or WP_024355473.1 or WP_024355998.1

2. Methylglyoxal synthase (MGSA), EC 4.2.3.3
   Dihydroxyacetone phosphate → Methylglyoxal + Phosphate  (cytosol)
   Genes: WP_024356615.1 (can also be spontaneous)

3. Aldose reductase (methylglyoxal) (ALR2), EC 1.1.1.-
   H+ + Methylglyoxal + NADPH → Acetol + NADP+  (cytosol)
   Genes: WP_024355399.1 or WP_024356336.1